A KEGG organism pathway
Organism: Sus scrofa (pig) (Eukaryotes > Animals > Mammals > Artiodactyla)
The steps and any description are KEGG's general ones. This genome's genes are matched to them by orthology.

Interactions and regulation (reference wiring, genes placed by orthology):
* TNFSF10 activates 100624226 [TNFRSF10A_B]/100737977 [TNFRSF10A_B].
* 100624226 [TNFRSF10A_B]/100737977 [TNFRSF10A_B] activates FADD.
* FADD activates CASP8 and CASP10.
* CASP10 activates BID.
* CASP8 activates CASP6, CASP3, CASP7 and BID.
* CASP6 inhibits LMNA/LMNB1/LMNB2 and ACTG1/ACTB.
* CASP7 inhibits PARP1 group (PARP1, PARP2, PARP3, PARP4) and ACTG1/ACTB.
* CASP3 inhibits SPTAN1, PARP1 group, DFFA and ACTG1/ACTB.
* FASLG activates FAS.
* FAS activates FADD and DAXX.
* DAXX activates MAP3K5.
* MAP3K5 activates MAPK8/MAPK10/MAPK9 by phosphorylation.
* MAPK8/MAPK10/MAPK9 inhibits BCL2L1 and BCL2 by phosphorylation.
* MAPK8/MAPK10/MAPK9 activates BID.
* MAPK8/MAPK10/MAPK9 activates BAD, JUN and FOS by phosphorylation.
* BAD inhibits BCL2.
* BCL2 inhibits BAX and BAK1.
* BCL2L1 inhibits BAX and BAK1.
* FOS induces expression of TP53, FAS, FASLG, BCL2L11 and HRK.
* JUN induces expression of TP53, FAS, FASLG, BCL2L11 and HRK.
* CFLAR inhibits CASP8 and CASP10.
* The complex of TRAF2 + ERN1 activates MAP3K5.
* EIF2AK3 phosphorylates EIF2S1.
* EIF2S1 activates ATF4.
* ATF4 induces expression of DDIT3.
* DDIT3 indirectly inhibits BCL2L1 and BCL2.
* Calcium cation activates CAPN1/CAPN2.
* GZMB/100739080 [GZMB] inhibits TUBA1B group (TUBA1B, TUBA4A, TUBA8, TUBA1A, TUBAL3, 100155138 [TUBA], 100158003 [TUBA], 100127131 [TUBA], 100510930 [TUBA]), MCL1, LMNA/LMNB1/LMNB2, PARP1 group and DFFA.
* GZMB/100739080 [GZMB] activates CASP3, CASP7, CASP8 and BID.
* TNF activates TNFRSF1A.
* TNFRSF1A activates the complex of FADD + TRADD and the complex of TRAF2 + RIPK1 + TRADD.
* The complex of FADD + TRADD activates CASP8 and CASP10.
* TRAF2 activates DAB2IP and MAP3K14.
* DAB2IP activates MAP3K5.
* MAP3K14 activates CHUK/IKBKB/IKBKG by phosphorylation.
* CHUK/IKBKB/IKBKG phosphorylates NFKBIA.
* NFKBIA dissociates from NFKB1/RELA.
* NFKB1/RELA induces expression of PTPN13, CFLAR, BIRC2 group (BIRC2, BIRC3, XIAP, BIRC5), GADD45G/GADD45A/GADD45B, TRAF1/TRAF2, BCL2L1 and BCL2A1.
* The complex of CASP2 + PIDD1 activates BID.
* CTSB group (CTSB, CTSC, CTSD, CTSF, CTSH, CTSK, CTSV, CTSL, CTSO, CTSS, CTSW, CTSZ) inhibits BCL2L1, BCL2 and BIRC2 group.
* CTSB group activates BID.
* BIRC2 group inhibits CASP9, CASP3 and CASP7.
* CASP9 inhibits PARP1 group.
* CASP9 activates CASP6, CASP3 and CASP7.
* MCL1 inhibits BCL2L11.
* BCL2L11 inhibits BCL2L1 and BCL2.
* BCL2L11 activates BAX.
* DIABLO inhibits BIRC2 group.
* SEPTIN4 inhibits BIRC2 group.
* HTRA2 inhibits BIRC2 group.
* ATM activates TP53 by phosphorylation.
* TP53 induces expression of BAK1, BAX, PIDD1, BID, APAF1, FAS, 100624226 [TNFRSF10A_B]/100737977 [TNFRSF10A_B], BBC3 and PMAIP1.
* PMAIP1 inhibits BCL2 and BCL2L1.
* BBC3 inhibits BCL2 and BCL2L1.
* CYCS group (CYCS, 100522842 [CYC], 100519295 [CYC], 100621347 [CYC]) activates CASP9.
* CYCS group binds APAF1.
* APAF1 activates CASP9.
* NGF activates NTRK1.
* NTRK1 indirectly activates PIK3CD group (PIK3CD, PIK3CA, PIK3CB, PIK3R3, PIK3R2, PIK3R1) and HRAS/KRAS/NRAS.
* HRAS/KRAS/NRAS activates RAF1.
* RAF1 activates MAP2K1/MAP2K2 by phosphorylation.
* MAP2K1/MAP2K2 activates MAPK1/MAPK3 by phosphorylation.
* MAPK1/MAPK3 indirectly induces expression of BCL2.
* PIK3CD group activates Phosphatidylinositol-3,4,5-trisphosphate.
* Phosphatidylinositol-3,4,5-trisphosphate activates PDPK1.
* PDPK1 activates AKT1/AKT3/AKT2 by phosphorylation.
* AKT1/AKT3/AKT2 inhibits BAD by phosphorylation.
* AKT1/AKT3/AKT2 activates CHUK/IKBKB/IKBKG by phosphorylation.
* CSF2RB activates HRAS/KRAS/NRAS.
* CSF2RB indirectly activates PIK3CD group.

Genes:
* TNFSF10 (406191): tumor necrosis factor ligand superfamily member 10 [K04721]
* 100624226: tumor necrosis factor receptor superfamily member 10B-like isoform X1 [K04722]
* 100737977: tumor necrosis factor receptor superfamily member 10B-like [K04722]
* FASLG (396726): tumor necrosis factor ligand superfamily member 6 [K04389]
* FAS (396826): tumor necrosis factor receptor superfamily member 6 precursor [K04390]
* FADD (595129): FAS-associated death domain protein [K02373]
* TNF (397086): tumor necrosis factor [K03156]
* TNFRSF1A (397020): tumor necrosis factor receptor superfamily member 1A precursor [K03158]
* TRADD (100620340): tumor necrosis factor receptor type 1-associated DEATH domain protein [K03171]
* CFLAR (414381): CASP8 and FADD-like apoptosis regulator [K04724]
* CASP8 (595105): caspase-8 [K04398; EC 3.4.22.61]
* CASP10 (100154896): caspase-10 [K04400; EC 3.4.22.63]
* CASP6 (100517293): caspase-6 isoform X1 [K04396; EC 3.4.22.59]
* CASP3 (397244): caspase-3 [K02187; EC 3.4.22.56]
* CASP7 (100156777): caspase-7 isoform X1 [K04397; EC 3.4.22.60]
* BID (594852): BH3-interacting domain death agonist [K04726]
* BAX (396633): apoptosis regulator BAX isoform X1 [K02159]
* BAK1 (397543): bcl-2 homologous antagonist/killer isoform X2 [K14021]
* DIABLO (100155744): diablo homolog, mitochondrial [K10522]
* SEPTIN4 (100515575): septin-4 isoform X1 [K16943]
* HTRA2 (100512831): serine protease HTRA2, mitochondrial [K08669; EC 3.4.21.108]
* CYCS (100170131): cytochrome c [K08738]
* 100522842: cytochrome c [K08738]
* 100519295: cytochrome c [K08738]
* 100621347: cytochrome c [K08738]
* APAF1 (100513283): apoptotic protease-activating factor 1 isoform X1 [K02084]
* CASP9 (100518913): caspase-9 isoform X1 [K04399; EC 3.4.22.62]
* PRF1 (396595): perforin-1 [K07818]
* GZMB (100233184): granzyme B precursor [K01353; EC 3.4.21.79]
* 100739080: LOW QUALITY PROTEIN: mast cell protease 3 [K01353; EC 3.4.21.79]
* TUBA1B (733594): tubulin alpha-1B chain [K07374]
* TUBA4A (100151951): tubulin alpha-4A chain [K07374]
* 100155138: tubulin alpha-3 chain isoform X2 [K07374]
* 100158003: LOW QUALITY PROTEIN: tubulin alpha-1D chain [K07374]
* 100127131: tubulin alpha-1C chain isoform X2 [K07374]
* TUBA8 (100518253): tubulin alpha-8 chain [K07374]
* 100510930: tubulin alpha-3 chain isoform X2 [K07374]
* TUBA1A (100135051): tubulin alpha-1A chain [K07374]
* TUBAL3 (100623355): tubulin alpha chain-like 3 [K07374]
* MCL1 (397648): induced myeloid leukemia cell differentiation protein Mcl-1 [K02539]
* ACTG1 (397653): actin, cytoplasmic 2 [K05692]
* ACTB (414396): actin, cytoplasmic 1 [K05692]
* SPTAN1 (100049693): LOW QUALITY PROTEIN: spectrin alpha chain, non-erythrocytic 1 [K06114]
* LMNA (100126859): prelamin-A/C [K12641]
* LMNB1 (100513342): lamin-B1 [K07611]
* LMNB2 (100620983): lamin-B2 [K07611]
* PARP1 (100621034): LOW QUALITY PROTEIN: poly [ADP-ribose] polymerase 1 [K24070; EC 2.4.2.30]
* PARP2 (100518917): poly [ADP-ribose] polymerase 2 [K10798, K28005; EC 2.4.2.-, 2.4.2.30]
* PARP3 (100620838): poly [ADP-ribose] polymerase 3 isoform X1 [K10798; EC 2.4.2.-]
* PARP4 (100738726): poly [ADP-ribose] polymerase 4 [K10798; EC 2.4.2.-]
* DFFA (100523126): DNA fragmentation factor subunit alpha [K02310]
* DFFB (100513357): DNA fragmentation factor subunit beta [K02311; EC 3.-.-.-]
* ENDOG (100514888): endonuclease G, mitochondrial [K01173]
* AIFM1 (100524062): apoptosis-inducing factor 1, mitochondrial [K04727; EC 1.-.-.-]
* ERN1 (100510978): serine/threonine-protein kinase/endoribonuclease IRE1 [K08852; EC 2.7.11.1, 3.1.26.-]
* TRAF2 (100513840): TNF receptor-associated factor 2 [K03173; EC 2.3.2.27]
* ITPR1 (397454): inositol 1,4,5-trisphosphate receptor type 1 isoform X1 [K04958]
* ITPR2 (100517279): inositol 1,4,5-trisphosphate receptor type 2 isoform X1 [K04959]
* ITPR3 (100155015): inositol 1,4,5-trisphosphate receptor type 3 isoform X1 [K04960]
* CAPN1 (397027): calpain-1 catalytic subunit [K01367; EC 3.4.22.52]
* CAPN2 (397393): calpain-2 catalytic subunit [K03853; EC 3.4.22.53]
* EIF2AK3 (100513348): eukaryotic translation initiation factor 2-alpha kinase 3 [K08860; EC 2.7.11.1]
* EIF2S1 (100155472): eukaryotic translation initiation factor 2 subunit 1 [K03237]
* ATF4 (100144302): cyclic AMP-dependent transcription factor ATF-4 [K04374]
* DDIT3 (100240743): DNA damage-inducible transcript 3 protein [K04452]
* CTSB (100037961): cathepsin B precursor [K01363; EC 3.4.22.1]
* CTSC (100522387): dipeptidyl peptidase 1 isoform X1 [K01275; EC 3.4.14.1]
* CTSD (494568): cathepsin D precursor [K01379; EC 3.4.23.5]
* CTSF (100520004): cathepsin F isoform X1 [K01373; EC 3.4.22.41]
* CTSH (396969): pro-cathepsin H precursor [K01366; EC 3.4.22.16]
* CTSK (397569): cathepsin K precursor [K01371; EC 3.4.22.38]
* CTSV (396926): cathepsin L1 precursor [K01365; EC 3.4.22.15]
* CTSL (100515919): cathepsin L1 [K01365; EC 3.4.22.15]
* CTSO (100737564): cathepsin O [K01374; EC 3.4.22.42]
* CTSS (100153090): cathepsin S [K01368; EC 3.4.22.27]
* CTSW (100525853): cathepsin W isoform X1 [K08569; EC 3.4.22.-]
* CTSZ (100141405): cathepsin Z precursor [K08568; EC 3.4.18.1]
* BIRC2 (100622859): baculoviral IAP repeat-containing protein 2 isoform X1 [K16060]
* BIRC3 (100622590): LOW QUALITY PROTEIN: baculoviral IAP repeat-containing protein 3 [K16060]
* XIAP (100037300): E3 ubiquitin-protein ligase XIAP [K04725; EC 2.3.2.27]
* BIRC5 (397266): baculoviral IAP repeat-containing protein 5 [K08731]
* BCL2L11 (396632): bcl-2-like protein 11 isoform 2 [K16341]
* BCL2L1 (397536): bcl-2-like protein 1 [K04570]
* BCL2 (100049703): apoptosis regulator Bcl-2 isoform X1 [K02161]
* DAXX (100524813): death domain-associated protein 6 isoform X1 [K02308]
* RIPK1 (100524751): receptor-interacting serine/threonine-protein kinase 1 isoform X1 [K02861; EC 2.7.11.1]
* DAB2IP (100628179): LOW QUALITY PROTEIN: disabled homolog 2-interacting protein [K19901]
* MAP3K5 (100622769): mitogen-activated protein kinase kinase kinase 5 isoform X1 [K04426; EC 2.7.11.25]
* MAPK8 (396610): mitogen-activated protein kinase 8 isoform X1 [K04440; EC 2.7.11.24]
* MAPK10 (100521736): mitogen-activated protein kinase 10 isoform X3 [K04440; EC 2.7.11.24]
* MAPK9 (396609): mitogen-activated protein kinase 9 isoform X4 [K04440; EC 2.7.11.24]
* BAD (100521065): LOW QUALITY PROTEIN: bcl2-associated agonist of cell death [K02158]
* JUN (396913): transcription factor AP-1 [K04448]
* FOS (100144486): proto-oncogene c-Fos [K04379]
* TP53 (397276): cellular tumor antigen p53 [K04451]
* HRK (100155596): activator of apoptosis harakiri [K02512]
* MAP3K14 (100520402): mitogen-activated protein kinase kinase kinase 14 [K04466; EC 2.7.11.25]
* CHUK (100135662): inhibitor of nuclear factor kappa-B kinase subunit alpha [K04467; EC 2.7.11.10]
* IKBKB (100101471): inhibitor of nuclear factor kappa-B kinase subunit beta [K07209; EC 2.7.11.10]
* IKBKG (100127355): NF-kappa-B essential modulator [K07210]
* NFKBIA (406188): NF-kappa-B inhibitor alpha [K04734]
* NFKB1 (751869): nuclear factor NF-kappa-B p105 subunit [K02580]
* RELA (100135665): transcription factor p65 [K04735]
* PTPN13 (100521910): LOW QUALITY PROTEIN: tyrosine-protein phosphatase non-receptor type 13 [K02374]
* GADD45G (100152997): growth arrest and DNA damage-inducible protein GADD45 gamma [K04402]
* GADD45A (733669): growth arrest and DNA damage-inducible protein GADD45 alpha [K04402]
* GADD45B (100621090): growth arrest and DNA damage-inducible protein GADD45 beta [K04402]
* TRAF1 (100627029): TNF receptor-associated factor 1 [K03172]
* BCL2A1 (100156860): bcl-2-related protein A1 [K02162]
* ATM (100101922): serine-protein kinase ATM [K04728; EC 2.7.11.1]
* PIDD1 (102167527): p53-induced death domain-containing protein 1 isoform X3 [K10130]
* BBC3 (100517403): bcl-2-binding component 3 isoform X3 [K10132]
* PMAIP1 (397278): phorbol-12-myristate-13-acetate-induced protein 1 [K10131]
* CASP2 (100521118): caspase-2 [K02186; EC 3.4.22.55]
* NGF (100738968): beta-nerve growth factor [K02582]
* NTRK1 (100154471): high affinity nerve growth factor receptor [K03176; EC 2.7.10.1]
* CSF2RB (100153254): cytokine receptor common subunit beta [K04738]
* PIK3CD (100518131): phosphatidylinositol 4,5-bisphosphate 3-kinase catalytic subunit delta isoform isoform X1 [K00922; EC 2.7.1.153]
* PIK3CA (100621789): phosphatidylinositol 4,5-bisphosphate 3-kinase catalytic subunit alpha isoform [K00922; EC 2.7.1.153]
* PIK3CB (100622559): phosphatidylinositol 4,5-bisphosphate 3-kinase catalytic subunit beta isoform isoform X1 [K00922; EC 2.7.1.153]
* PIK3R3 (100511937): phosphatidylinositol 3-kinase regulatory subunit gamma isoform X1 [K02649]
* PIK3R2 (100739510): phosphatidylinositol 3-kinase regulatory subunit beta [K02649]
* PIK3R1 (100623707): phosphatidylinositol 3-kinase regulatory subunit alpha isoform X2 [K02649]
* PDPK1 (100192445): 3-phosphoinositide-dependent protein kinase 1 [K06276; EC 2.7.11.1]
* AKT1 (100126861): RAC-alpha serine/threonine-protein kinase [K04456; EC 2.7.11.1]
* AKT3 (100513811): RAC-gamma serine/threonine-protein kinase [K04456; EC 2.7.11.1]
* AKT2 (100127478): RAC-beta serine/threonine-protein kinase [K04456; EC 2.7.11.1]
* HRAS (110259208): GTPase HRas isoform X1 [K02833]
* KRAS (100518251): GTPase KRas isoform X2 [K07827]
* NRAS (100739349): GTPase NRas precursor [K07828]
* RAF1 (100737448): RAF proto-oncogene serine/threonine-protein kinase isoform X1 [K04366; EC 2.7.11.1]
* MAP2K1 (100233191): dual specificity mitogen-activated protein kinase kinase 1 [K04368; EC 2.7.12.2]
* MAP2K2 (100525505): dual specificity mitogen-activated protein kinase kinase 2 [K04369; EC 2.7.12.2]
* MAPK1 (100153927): mitogen-activated protein kinase 1 [K04371; EC 2.7.11.24]
* MAPK3 (445013): mitogen-activated protein kinase 3 [K04371; EC 2.7.11.24]

Compounds on the reference map, across all species:
Hydrogen peroxide; Calcium cation; Sphingosine; Phosphatidylinositol-3,4,5-trisphosphate

This pathway is Apoptosis - Sus scrofa (pig).
KEGG pathway ssc04210
Class: Cellular Processes > Cell growth and death

Apoptosis is a genetically programmed process for the elimination of damaged or redundant cells by activation of caspases (aspartate-specific cysteine proteases). The onset of apoptosis is controlled by numerous interrelating processes. The 'extrinsic' pathway involves stimulation of members of the tumor necrosis factor (TNF) receptor subfamily, such as TNFRI, CD95/Fas or TRAILR (death receptors), located at the cell surface, by their specific ligands, such as TNF-alpha, FasL or TRAIL, respectively. The 'intrinsic' pathway is activated mainly by non-receptor stimuli, such as DNA damage, ER stress, metabolic stress, UV radiation or growth-factor deprivation. The central event in the 'intrinsic' pathway is the mitochondrial outer membrane permeabilization (MOMP), which leads to the release of cytochrome c. These two pathways converge at the level of effector caspases, such as caspase-3 and caspase-7. The third major pathway is initiated by the constituents of cytotoxic granules (e.g. Perforin and Granzyme B) that are released by CTLs (cytotoxic T-cells) and NK (natural killer) cells. Granzyme B, similarly to the caspases, cleaves its substrates after aspartic acid residues, suggesting that this protease has the ability to activate members of the caspase family directly. It is the balance between the pro-apoptotic and anti-apoptotic signals that eventually determines whether cells will undergo apoptosis, survive or proliferate. TNF family of ligands activates anti-apoptotic or cell-survival signals as well as apoptotic signals. NGF and Interleukin-3 promotes the survival, proliferation and differentiation of neurons or hematopoietic cells, respectively. Withdrawal of these growth factors leads to cell death, as described above.

Related pathways:
* MAPK signaling pathway; Calcium signaling pathway; NF-kappa B signaling pathway; p53 signaling pathway; Protein processing in endoplasmic reticulum; PI3K-Akt signaling pathway; Natural killer cell mediated cytotoxicity; TNF signaling pathway

References:
* Savitskaya MA and Onishchenko GE. Mechanisms of Apoptosis. Biochemistry (Mosc) 80:1393-417 (2015) doi:10.1134/S0006297915110012
* Schleich K and Lavrik IN. Mathematical modeling of apoptosis. Cell Commun Signal 11:44 (2013) doi:10.1186/1478-811X-11-44
* Lavrik I et al. Death receptor signaling. J Cell Sci 118:265-7 (2005) doi:10.1242/jcs.01610
* Jin Z and El-Deiry WS. Overview of cell death signaling pathways. Cancer Biol Ther 4:139-63 (2005) doi:10.4161/cbt.4.2.1508
* Benn SC and Woolf CJ. Adult neuron survival strategies--slamming on the brakes. Nat Rev Neurosci 5:686-700 (2004) doi:10.1038/nrn1477
* Orrenius S et al. Regulation of cell death: the calcium-apoptosis link. Nat Rev Mol Cell Biol 4:552-65 (2003) doi:10.1038/nrm1150
* Clarke P and Tyler KL. Apoptosis in animal models of virus-induced disease. Nat Rev Microbiol 7:144-55 (2009) doi:10.1038/nrmicro2071
* Wen X et al. Caspase-mediated programmed cell death pathways as potential therapeutic targets in cancer. Cell Prolif 45:217-24 (2012) doi:10.1111/j.1365-2184.2012.00814.x
* Shalini S et al. Old, new and emerging functions of caspases. Cell Death Differ 22:526-39 (2015) doi:10.1038/cdd.2014.216
* Philchenkov A. Caspases: potential targets for regulating cell death. J Cell Mol Med 8:432-44 (2004) doi:10.1111/j.1582-4934.2004.tb00468.x
* Stroh C and Schulze-Osthoff K. Death by a thousand cuts: an ever increasing list of caspase substrates. Cell Death Differ 5:997-1000 (1998) PMID:9894605
* Safa AR. c-FLIP, a master anti-apoptotic regulator. Exp Oncol 34:176-84 (2012)
* Jeong SY and Seol DW. The role of mitochondria in apoptosis. BMB Rep 41:11-22 (2008) doi:10.5483/bmbrep.2008.41.1.011
* Parsons MJ and Green DR. Mitochondria in cell death. Essays Biochem 47:99-114 (2010) doi:10.1042/bse0470099
* Strasser A. The role of BH3-only proteins in the immune system. Nat Rev Immunol 5:189-200 (2005) doi:10.1038/nri1568
* Schonthal AH. Endoplasmic reticulum stress: its role in disease and novel prospects for therapy. Scientifica (Cairo) 2012:857516 (2012) doi:10.6064/2012/857516
* Malhi H and Kaufman RJ. Endoplasmic reticulum stress in liver disease. J Hepatol 54:795-809 (2011) doi:10.1016/j.jhep.2010.11.005
* Malhotra JD and Kaufman RJ. The endoplasmic reticulum and the unfolded protein response. Semin Cell Dev Biol 18:716-31 (2007) doi:10.1016/j.semcdb.2007.09.003
* Wu J and Kaufman RJ. From acute ER stress to physiological roles of the Unfolded Protein Response. Cell Death Differ 13:374-84 (2006) doi:10.1038/sj.cdd.4401840
* Repnik U et al. Lysosomes and lysosomal cathepsins in cell death. Biochim Biophys Acta 1824:22-33 (2012) doi:10.1016/j.bbapap.2011.08.016
* Cesen MH et al. Lysosomal pathways to cell death and their therapeutic applications. Exp Cell Res 318:1245-51 (2012) doi:10.1016/j.yexcr.2012.03.005
* Dashzeveg N and Yoshida K. Cell death decision by p53 via control of the mitochondrial membrane. Cancer Lett 367:108-12 (2015) doi:10.1016/j.canlet.2015.07.019
* Bouchier-Hayes L and Green DR. Caspase-2: the orphan caspase. Cell Death Differ 19:51-7 (2012) doi:10.1038/cdd.2011.157
* Baptiste-Okoh N et al. A role for caspase 2 and PIDD in the process of p53-mediated apoptosis. Proc Natl Acad Sci U S A 105:1937-42 (2008) doi:10.1073/pnas.0711800105
* Aggarwal BB. Signalling pathways of the TNF superfamily: a double-edged sword. Nat Rev Immunol 3:745-56 (2003) doi:10.1038/nri1184
* Steelman LS et al. JAK/STAT, Raf/MEK/ERK, PI3K/Akt and BCR-ABL in cell cycle progression and leukemogenesis. Leukemia 18:189-218 (2004) doi:10.1038/sj.leu.2403241
* Dragovich T et al. Signal transduction pathways that regulate cell survival and cell death. Oncogene 17:3207-13 (1998) PMID:9916983
* Sofroniew MV et al. Nerve growth factor signaling, neuroprotection, and neural repair. Annu Rev Neurosci 24:1217-81 (2001) doi:10.1146/annurev.neuro.24.1.1217
* Kristiansen M and Ham J. Programmed cell death during neuronal development: the sympathetic neuron model. Cell Death Differ 21:1025-35 (2014) doi:10.1038/cdd.2014.47
* Logue SE and Martin SJ. Caspase activation cascades in apoptosis. Biochem Soc Trans 36:1-9 (2008) doi:10.1042/BST0360001
* Boivin WA et al. Intracellular versus extracellular granzyme B in immunity and disease: challenging the dogma. Lab Invest 89:1195-220 (2009) doi:10.1038/labinvest.2009.91
* Cullen SP et al. Granzymes in cancer and immunity. Cell Death Differ 17:616-23 (2010) doi:10.1038/cdd.2009.206
